Organism: Pisum sativum
Source: MapMan bin assignment (PLAZA 5.0)

Genes assigned to this bin (7):
Psat5g027080, Psat6g159480, Psat4g032800, Psat5g009680, Psat2g148520, Psat0s2576g0040, Psat1g162880

MapMan bin: RNA biosynthesis > transcriptional regulation > phosphatase-type transcription factor (DBP)
Identifier: 15.5.36
Parent bin: RNA biosynthesis > transcriptional regulation
